A KEGG organism pathway
Organism: Panthera leo (lion) (Eukaryotes > Animals > Mammals > Carnivora)
Derived from the reference map by orthology, which does not show that the pathway is active here.

[Interactions and regulation (reference wiring, genes placed by orthology)]
  EGFR activates GRB2.
  SOS1/SOS2 binds GRB2.
  KRAS binds GRB2.
  KRAS activates BRAF.
  BRAF phosphorylates MAP2K1.
  MAP2K1 phosphorylates MAPK1/MAPK3.
  MAPK1/MAPK3 phosphorylates ETS1.
  MAPK1/MAPK3 inhibits ETV7/ETV6.

[Genes]
  PIWIL4 (122200711): aubergine [K02156]
  PIWIL3 (122203091): aubergine [K02156]
  PIWIL1 (122204210): aubergine [K02156]
  PIWIL2 (122217534): aubergine [K02156]
  FMN2 (122212105): (RefSeq) formin-2 isoform X1 [K02184]
  NOTCH1 (122205364): Notch 1 [K02599]
  CPEB3 (122202626): cytoplasmic polyadenylation element-binding protein [K02602]
  CPEB2 (122218605): cytoplasmic polyadenylation element-binding protein [K02602]
  CPEB1 (122221563): cytoplasmic polyadenylation element-binding protein [K02602]
  CPEB4 (122224463): cytoplasmic polyadenylation element-binding protein [K02602]
  ETS1 (122200986): C-ets-1 [K02678]
  SOS1 (122216393): son of sevenless [K03099]
  SOS2 (122222562): son of sevenless [K03099]
  ETV7 (122219831): ETS translocation variant 6/7 [K03211]
  ETV6 (122224248): ETS translocation variant 6/7 [K03211]
  EGFR (122205603): epidermal growth factor receptor [K04361; EC 2.7.10.1]
  GRB2 (122207289): growth factor receptor-bound protein 2 [K04364]
  BRAF (122212673): B-Raf proto-oncogene serine/threonine-protein kinase [K04365; EC 2.7.11.1]
  MAP2K1 (122221892): mitogen-activated protein kinase kinase 1 [K04368; EC 2.7.12.2]
  MAPK1 (122203763): mitogen-activated protein kinase 1/3 [K04371; EC 2.7.11.24]
  MAPK3 (122209715): mitogen-activated protein kinase 1/3 [K04371; EC 2.7.11.24]
  KRAS (122224356): GTPase KRas [K07827]
  NOTCH2 (122228565): Notch 2 [K20994]
  NOTCH3 (122214092): Notch 3 [K20995]
  NOTCH4 (122219731): Notch 4 [K20996]

The pathway described above: Dorso-ventral axis formation - Panthera leo (lion)
KEGG pathway plez04320
Class: Organismal Systems > Development and regeneration
